Protein export - Aquaspirillum sp. LM1
KEGG pathway aql03060
Organism: Aquaspirillum sp. LM1 (Prokaryotes > Bacteria > Betaproteobacteria > Aquaspirillum)
Genes are placed on KEGG's reference pathway by orthology. The organism may not use every step.
Only part of this genome's gene assignments is listed here.
Class: Genetic Information Processing > Folding, sorting and degradation

## Genes
- BXU06_00365: arsenical pump-driving ATPase [K01551; EC 7.3.2.7, 7.3.-.-]
- ffs (BXU06_10075): signal recognition particle 4.5S RNA [K01983]
- BXU06_15650: preprotein translocase subunit SecA [K03070; EC 7.4.2.8]
- BXU06_04470: signal peptidase I [K03100; EC 3.4.21.89]
- BXU06_11050: signal peptidase II [K03101; EC 3.4.23.36]
- BXU06_12100: signal recognition particle protein [K03106; EC 3.6.5.4]
